One subsystem of phaeogem Pleurocladia lacustris, a genome-scale metabolic model of Pleurocladia lacustris: 3 reactions and 4 genes.

- xylitol + NADP+ <-> L-xylulose + NADPH + H+ in the cytosol. Xylitol:NADP+ 4-oxidoreductase (L-xylulose-forming), encoded by (P_lacustris_contig1477_3247_1 and P_lacustris_contig1477_3248_1) or (P_lacustris_contig1477_3248_1) or (P_lacustris_contig2_5709_1) or (P_lacustris_contig1477_3247_1) or (P_lacustris_contig1477_3247_1 and P_lacustris_contig1477_3248_1 and P_lacustris_contig2_5709_1).
- D-glucopyranuronate <-> aldehydo-D-glucuronate in the cytosol. RXN-14693, no gene assigned.
- aldehydo-D-glucuronate + NADPH + H+ -> L-gulonate + NADP+ in the cytosol. L-Gulonate:NADP+ 6-oxidoreductase, encoded by P_lacustris_contig784_14432_1.

Genes: P_lacustris_contig784_14432_1, P_lacustris_contig1477_3247_1, P_lacustris_contig1477_3248_1, P_lacustris_contig2_5709_1

Subsystem: D-glucuronate degradation I